FoF1-type ATP synthase in Fontisphaera persica B-154

Genome GCF_024832785.1 (Verrucomicrobiota); 8 of 12 orthologous groups present.

- AtpA, FoF1-type ATP synthase, alpha subunit (COG0056; EC 7.1.2.2): NXS98_RS08635 (WP_283848090.1, 510 aa)
  ATP + H2O + 4 H(+)(in) = ADP + phosphate + 5 H(+)(out)
- AtpD, FoF1-type ATP synthase, beta subunit (COG0055; EC 7.1.2.2): NXS98_RS08625 (WP_283848088.1, 466 aa)
  ATP + H2O + 4 H(+)(in) = ADP + phosphate + 5 H(+)(out)
- AtpG, FoF1-type ATP synthase, gamma subunit (COG0224; EC 7.1.2.2): NXS98_RS08630 (WP_283848089.1, 293 aa)
  ATP + H2O + 4 H(+)(in) = ADP + phosphate + 5 H(+)(out)
- AtpH, FoF1-type ATP synthase, delta subunit (COG0712; EC 7.1.2.2): NXS98_RS08640 (WP_283848091.1, 132 aa)
  ATP + H2O + 4 H(+)(in) = ADP + phosphate + 5 H(+)(out)
- AtpC, FoF1-type ATP synthase, epsilon subunit (COG0355; EC 7.1.2.2): NXS98_RS08620 (WP_283848087.1, 137 aa)
  ATP + H2O + 4 H(+)(in) = ADP + phosphate + 5 H(+)(out)
- AtpB, FoF1-type ATP synthase, membrane subunit a (COG0356; EC 7.1.2.2): NXS98_RS08655 (WP_283848094.1, 300 aa)
  ATP + H2O + 4 H(+)(in) = ADP + phosphate + 5 H(+)(out)
- AtpF, FoF1-type ATP synthase, membrane subunit b or b' (COG0711; EC 7.1.2.2): NXS98_RS08645 (WP_283848092.1, 181 aa)
  ATP + H2O + 4 H(+)(in) = ADP + phosphate + 5 H(+)(out)
- AtpE, FoF1-type ATP synthase, membrane subunit c/Archaeal/vacuolar-type H+-ATPase, subunit K (COG0636; EC 7.1.2.2): NXS98_RS08650 (WP_283848093.1, 82 aa)
  ATP + H2O + 4 H(+)(in) = ADP + phosphate + 5 H(+)(out)
Not found in this genome: AtpI (COG3312), AtpZ (COG5336), Atp1 (COG5756), AtpR (COG5757)
